Dimethylallyl diphosphate biosynthesis in Streptomyces calvus

Class: Isoprenoid biosynthesis. Proteins placed by automatic annotation (unreviewed entries).

Sub-pathway: dimethylallyl diphosphate from (2E)-4-hydroxy-3-methylbutenyl diphosphate
Step 1 of 1: 4-hydroxy-3-methylbut-2-enyl diphosphate reductase (EC 1.17.7.4). Genes: ispH (CD934_11480, A0A514JPJ5)
  isopentenyl diphosphate + 2 oxidized [2Fe-2S]-[ferredoxin] + H2O = (2E)-4-hydroxy-3-methylbut-2-enyl diphosphate + 2 reduced [2Fe-2S]-[ferredoxin] + 2 H(+) [RHEA:24488]
  dimethylallyl diphosphate + 2 oxidized [2Fe-2S]-[ferredoxin] + H2O = (2E)-4-hydroxy-3-methylbut-2-enyl diphosphate + 2 reduced [2Fe-2S]-[ferredoxin] + 2 H(+) [RHEA:24825]

Sub-pathway: dimethylallyl diphosphate from isopentenyl diphosphate
Step 1 of 1: isopentenyl-diphosphate Delta-isomerase (EC 5.3.3.2). Genes: idi (CD934_03330, A0A514JKE5)
  isopentenyl diphosphate = dimethylallyl diphosphate [RHEA:23284]
